5-methoxycarbonylmethyl-2-thiouridine-tRNA biosynthesis in Prunus yedoensis var. nudiflora

Class: tRNA modification. Proteins placed by automatic annotation (unreviewed entries).

Member: molybdopterin synthase sulfurtransferase (EC 2.8.1.11); molybdopterin-synthase adenylyltransferase (EC 2.7.7.80). Genes: MOCS3 (Pyn_02915, A0A314URD6)
  [molybdopterin-synthase sulfur-carrier protein]-C-terminal Gly-Gly-AMP + S-sulfanyl-L-cysteinyl-[cysteine desulfurase] + AH2 = [molybdopterin-synthase sulfur-carrier protein]-C-terminal-Gly-aminoethanethioate + L-cysteinyl-[cysteine desulfurase] + A + AMP + 2 H(+) [RHEA:48612]
  [molybdopterin-synthase sulfur-carrier protein]-C-terminal Gly-Gly + ATP + H(+) = [molybdopterin-synthase sulfur-carrier protein]-C-terminal Gly-Gly-AMP + diphosphate [RHEA:43616]
Member: tRNA carboxymethyluridine synthase (EC 2.3.1.311). Genes: Pyn_32303 (A0A314UIC0)
  uridine(34) in tRNA + acetyl-CoA + S-adenosyl-L-methionine + H2O = 5-(carboxymethyl)uridine(34) in tRNA + 5'-deoxyadenosine + L-methionine + CoA + 2 H(+) [RHEA:61020]
Other members. Genes: Pyn_19602 (A0A314UVS7), Pyn_16934 (A0A314UY06), Pyn_08538 (A0A314XJ51), NCS6 (Pyn_30004, A0A314XX04), Pyn_05584 (A0A314XZ30), Pyn_14796 (A0A314YW48), Pyn_01549 (A0A314YZV8), Pyn_01550 (A0A314Z018), Pyn_36158 (A0A314ZB14), Pyn_10405 (A0A314ZMI7), Pyn_37672 (A0A314ZMN1), Pyn_02078 (A0A314ZNS1)
